Protein homeostasis > protein quality control > ER Quality Control (ERQC) machinery > BiP chaperone system > co-chaperone (ERdj7)
Spirodela polyrhiza, MapMan bin assignment (MapMan store resource 545)

Identifier: 19.1.1.2.4
Parent bin: Protein homeostasis > protein quality control > ER Quality Control (ERQC) machinery > BiP chaperone system

Genes assigned to this bin (1):
- spipo7g0013800
